Valine, leucine and isoleucine biosynthesis - Papaver somniferum (opium poppy)
KEGG pathway psom00290
Organism: Papaver somniferum (opium poppy) (Eukaryotes > Plants > Eudicots > Poppy family)
The steps and any description are KEGG's general ones. This genome's genes are matched to them by orthology.
Class: Metabolism > Amino acid metabolism

## Valine/isoleucine biosynthesis, pyruvate => valine / 2-oxobutanoate => isoleucine (module M00019, complete in this genome)
1. Pyruvate => (S)-2-Acetolactate. (S)-2-Acetolactate + CO2 <=> 2 Pyruvate (R00226, EC 2.2.1.6). Catalysed by acetolactate synthase I/II/III large subunit: 113276638, 113281531; acetolactate synthase I/III small subunit: 113314201, 113318485, 113329952.
2. (S)-2-Acetolactate <=> 3-Hydroxy-3-methyl-2-oxobutanoic acid (R05071, EC 1.1.1.86). Catalysed by ketol-acid reductoisomerase: 113302249, 113302251, 113297034, 113297036.
3. 3-Hydroxy-3-methyl-2-oxobutanoic acid <=> (R)-2,3-Dihydroxy-3-methylbutanoate. (R)-2,3-Dihydroxy-3-methylbutanoate + NADP+ <=> 3-Hydroxy-3-methyl-2-oxobutanoic acid + NADPH + H+ (R04440, EC 1.1.1.86). Catalysed by ketol-acid reductoisomerase: 113302249, 113302251, 113297034, 113297036.
Alternative to steps 2-3: (S)-2-Acetolactate => (R)-2,3-Dihydroxy-3-methylbutanoate. (R)-2,3-Dihydroxy-3-methylbutanoate + NADP+ <=> (S)-2-Acetolactate + NADPH + H+ (R04439, EC 1.1.1.86). Catalysed by ketol-acid reductoisomerase: 113302249, 113302251, 113297034, 113297036.
4. (R)-2,3-Dihydroxy-3-methylbutanoate => 3-Methyl-2-oxobutanoic acid. (R)-2,3-Dihydroxy-3-methylbutanoate <=> 3-Methyl-2-oxobutanoic acid + H2O (R04441, EC 4.2.1.9). Catalysed by dihydroxy-acid dehydratase: 113283060, 113296815.
5. 3-Methyl-2-oxobutanoic acid => L-Valine. L-Valine + 2-Oxoglutarate <=> 3-Methyl-2-oxobutanoic acid + L-Glutamate (R01214, EC 2.6.1.42). Catalysed by branched-chain amino acid aminotransferase: 113283407, 113285924, 113286720, 113356601.
6. New starting compound: 2-Oxobutanoate => (S)-2-Aceto-2-hydroxybutanoate. Pyruvate + 2-Oxobutanoate <=> (S)-2-Aceto-2-hydroxybutanoate + CO2 (R08648, EC 2.2.1.6). Catalysed by acetolactate synthase I/II/III large subunit: 113276638, 113281531; acetolactate synthase I/III small subunit: 113314201, 113318485, 113329952.
7. (S)-2-Aceto-2-hydroxybutanoate <=> (R)-3-Hydroxy-3-methyl-2-oxopentanoate (R05069, EC 1.1.1.86). Catalysed by ketol-acid reductoisomerase: 113302249, 113302251, 113297034, 113297036.
8. (R)-3-Hydroxy-3-methyl-2-oxopentanoate <=> (R)-2,3-Dihydroxy-3-methylpentanoate. (R)-2,3-Dihydroxy-3-methylpentanoate + NADP+ <=> (R)-3-Hydroxy-3-methyl-2-oxopentanoate + NADPH + H+ (R05068, EC 1.1.1.86). Catalysed by ketol-acid reductoisomerase: 113302249, 113302251, 113297034, 113297036.
9. (R)-2,3-Dihydroxy-3-methylpentanoate => (S)-3-Methyl-2-oxopentanoic acid. (R)-2,3-Dihydroxy-3-methylpentanoate <=> (S)-3-Methyl-2-oxopentanoic acid + H2O (R05070, EC 4.2.1.9). Catalysed by dihydroxy-acid dehydratase: 113283060, 113296815.
10. (S)-3-Methyl-2-oxopentanoic acid => L-Isoleucine. L-Isoleucine + 2-Oxoglutarate <=> (S)-3-Methyl-2-oxopentanoic acid + L-Glutamate (R02199, EC 2.6.1.42). Catalysed by branched-chain amino acid aminotransferase: 113283407, 113285924, 113286720, 113356601.

## Leucine biosynthesis, 2-oxoisovalerate => 2-oxoisocaproate (module M00432, complete in this genome)
1. 3-Methyl-2-oxobutanoic acid + Acetyl-CoA => alpha-Isopropylmalate. alpha-Isopropylmalate + CoA <=> Acetyl-CoA + 3-Methyl-2-oxobutanoic acid + H2O (R01213, EC 2.3.3.13). Catalysed by 2-isopropylmalate synthase: 113284052, 113316014.
2. alpha-Isopropylmalate <=> (2R,3S)-3-Isopropylmalate. alpha-Isopropylmalate <=> 2-Isopropylmaleate + H2O (R03968, EC 4.2.1.33). Catalysed by 3-isopropylmalate/(R)-2-methylmalate dehydratase large subunit: 113318636, 113333669; 3-isopropylmalate/(R)-2-methylmalate dehydratase small subunit: 113349126, 113348238. Then: (2R,3S)-3-Isopropylmalate <=> 2-Isopropylmaleate + H2O (R04001, EC 4.2.1.33). Catalysed by 3-isopropylmalate/(R)-2-methylmalate dehydratase large subunit: 113318636, 113333669; 3-isopropylmalate/(R)-2-methylmalate dehydratase small subunit: 113349126, 113348238.
3. (2R,3S)-3-Isopropylmalate => 4-Methyl-2-oxopentanoate. (2R,3S)-3-Isopropylmalate + NAD+ <=> (2S)-2-Isopropyl-3-oxosuccinate + NADH + H+ (R04426, EC 1.1.1.85). Catalysed by 3-isopropylmalate dehydrogenase: 113275641, 113277576, 113278329, 113290268. Then: 4-Methyl-2-oxopentanoate + CO2 <=> (2S)-2-Isopropyl-3-oxosuccinate (R01652). Non-enzymatic.

## Isoleucine biosynthesis, pyruvate => 2-oxobutanoate (module M00535, partly present)
1. Pyruvate => (R)-2-Methylmalate. Reaction R07399. No gene is listed for this step.
2. (R)-2-Methylmalate => 2-Methylmaleate. (R)-2-Methylmalate <=> 2-Methylmaleate + H2O (R03896, EC 4.2.1.35). Catalysed by 3-isopropylmalate/(R)-2-methylmalate dehydratase large subunit: 113318636, 113333669; 3-isopropylmalate/(R)-2-methylmalate dehydratase small subunit: 113349126, 113348238.
3. 2-Methylmaleate => D-erythro-3-Methylmalate. 2-Methylmaleate + H2O <=> D-erythro-3-Methylmalate (R03898, EC 4.2.1.35). Catalysed by 3-isopropylmalate/(R)-2-methylmalate dehydratase large subunit: 113318636, 113333669; 3-isopropylmalate/(R)-2-methylmalate dehydratase small subunit: 113349126, 113348238.
4. D-erythro-3-Methylmalate => 2-Oxobutanoate. 2-Oxobutanoate + CO2 + NADH + H+ <=> D-erythro-3-Methylmalate + NAD+ (R00994, EC 1.1.1.85). Catalysed by 3-isopropylmalate dehydrogenase: 113275641, 113277576, 113278329, 113290268.

## Further reactions
L-Threonine => 2-Oxobutanoate. L-Threonine <=> 2-Oxobutanoate + Ammonia (R00996, EC 4.3.1.19). Catalysed by threonine dehydratase: 113309864, 113298749, 113338803, 113310303.
L-Leucine <=> 4-Methyl-2-oxopentanoate. L-Leucine + 2-Oxoglutarate <=> 4-Methyl-2-oxopentanoate + L-Glutamate (R01090, EC 2.6.1.42). Catalysed by branched-chain amino acid aminotransferase: 113283407, 113285924, 113286720, 113356601.

## Compounds on the reference map, across all species
Pyruvate; Acetyl-CoA; 2-Oxobutanoate; L-Leucine; 3-Methyl-2-oxobutanoic acid; L-Valine; L-Threonine; 4-Methyl-2-oxopentanoate; L-Isoleucine; (S)-3-Methyl-2-oxopentanoic acid; 2-Methylmaleate; alpha-Isopropylmalate; (R)-2-Methylmalate; 2-Isopropylmaleate; 3-Hydroxy-3-methyl-2-oxobutanoic acid; (2S)-2-Isopropyl-3-oxosuccinate; (R)-2,3-Dihydroxy-3-methylbutanoate; (2R,3S)-3-Isopropylmalate; (S)-2-Aceto-2-hydroxybutanoate; (R)-2,3-Dihydroxy-3-methylpentanoate; (S)-2-Acetolactate; D-erythro-3-Methylmalate; (R)-3-Hydroxy-3-methyl-2-oxopentanoate

## Modules complete in this genome
Valine/isoleucine biosynthesis, pyruvate => valine / 2-oxobutanoate => isoleucine (M00019)
Isoleucine biosynthesis, threonine => 2-oxobutanoate => isoleucine (M00570)
Leucine biosynthesis, 2-oxoisovalerate => 2-oxoisocaproate (M00432)

## Related pathways
Glycine, serine and threonine metabolism; Valine, leucine and isoleucine degradation; Pyruvate metabolism
